Arachidonic acid metabolism in Mycobacterium simulans
Subsystem of 627089.4 (emmamglass/ProbioticsAndWomensHealth), a genome-scale metabolic model of Mycobacterium simulans. It holds 4 reactions and 1 gene.
The model file names no subsystems; reactions are grouped by the subsystem or pathway that their identifiers have in BiGG, VMH, KEGG or MetaCyc, so a group may be only a fragment of its pathway.
Gene identifiers with a prefix, such as tbh:Tbon_07320, appear to be sequence matches in KEGG and can belong to other species.

1. 5,6-EET hydrolase (rxn04914_c), EC 3.3.2.10
   5,6-DHET -> 5,6-EET + H2O  (cytosol)
   Genes: tbh:Tbon_07320

2. 11,12-EET hydrolase (rxn04912_c), EC 3.3.2.10
   11,12-DHET -> 11,12-EET + H2O  (cytosol)
   Genes: tbh:Tbon_07320

3. 8,9-EET hydrolase (rxn04913_c), EC 3.3.2.10
   8,9-DHET -> 8,9-EET + H2O  (cytosol)
   Genes: tbh:Tbon_07320

4. 14,15-EET hydrolase (rxn04911_c), EC 3.3.2.10
   14,15-DHET -> 14,15-EET + H2O  (cytosol)
   Genes: tbh:Tbon_07320